A6K8M5
Organism: Rattus norvegicus (translated from human by orthology)
Identifier: A6K8M5

Regulation collected from pathway and interaction resources:
Cd47 acts on A6K8M5 [Cellinker; PMID 32589946]